# GRINA
Organism: Homo sapiens
Evidence: text mining, prediction, high-throughput screens or automatic expansion of pathway diagrams; not curated as such by hand
Identifier: Q7Z429
Protein name: Protein lifeguard 1

Text-mined or predicted regulation:
1. Transcription factors without a cited paper, each regulates transcription of GRINA: EGR1, HNF4A [HOCOMOCO, PAZAR, DoRothEA confidence C]; MITF, TFAP2C [PAZAR, DoRothEA confidence D]; PAX5 [ENCODE-proximal]